Organism: Aurantibacter aestuarii. Proteins placed by automatic annotation (unreviewed entries).

Member: UDP-3-O-(3-hydroxymyristoyl)glucosamine N-acyltransferase (EC 2.3.1.191). Genes: lpxD (C7H52_08040, A0A2T1N8P6)
  a UDP-3-O-[(3R)-3-hydroxyacyl]-alpha-D-glucosamine + a (3R)-hydroxyacyl-[ACP] = a UDP-2-N,3-O-bis[(3R)-3-hydroxyacyl]-alpha-D-glucosamine + holo-[ACP] + H(+) [RHEA:53836]

Pathway: LPS lipid A biosynthesis (bacterial outer membrane biogenesis) in Aurantibacter aestuarii.
